LPS core biosynthesis in Parahoeflea olei

Class: Bacterial outer membrane biogenesis. Proteins placed by automatic annotation (unreviewed entries).

Member: lipid IVA 3-deoxy-D-manno-octulosonic acid transferase (EC 2.4.99.12). Genes: AWJ14_08240 (A0A1C1YUT4)
  lipid IVA (E. coli) + CMP-3-deoxy-beta-D-manno-octulosonate = alpha-Kdo-(2->6)-lipid IVA (E. coli) + CMP + H(+) [RHEA:28066]
